Lipoprotein biosynthesis (diacylglyceryl transfer) in Alloprevotella rava F0323

Class: Protein modification. Proteins placed by automatic annotation (unreviewed entries).

Member: phosphatidylglycerol--prolipoprotein diacylglyceryl transferase (EC 2.5.1.145). Genes: lgt (HMPREF9332_01091, G5GBZ0)
  L-cysteinyl-[prolipoprotein] + a 1,2-diacyl-sn-glycero-3-phospho-(1'-sn-glycerol) = an S-1,2-diacyl-sn-glyceryl-L-cysteinyl-[prolipoprotein] + sn-glycerol 1-phosphate + H(+) [RHEA:56712]
